Organism: Pseudomonas saudiphocaensis. Proteins placed by automatic annotation (unreviewed entries).

Sub-pathway: thiamine phosphate from 4-amino-2-methyl-5-diphosphomethylpyrimidine and 4-methyl-5-(2-phosphoethyl)-thiazole
Step 1 of 1: thiamine phosphate synthase (EC 2.5.1.3). Genes: thiE (BN1079_01875, A0A078LW78)
  4-methyl-5-(2-phosphooxyethyl)-thiazole + 4-amino-2-methyl-5-(diphosphooxymethyl)pyrimidine + H(+) = thiamine phosphate + diphosphate [RHEA:22328]
  2-[(2R,5Z)-2-carboxy-4-methylthiazol-5(2H)-ylidene]ethyl phosphate + 4-amino-2-methyl-5-(diphosphooxymethyl)pyrimidine + 2 H(+) = thiamine phosphate + CO2 + diphosphate [RHEA:47844]
  2-(2-carboxy-4-methylthiazol-5-yl)ethyl phosphate + 4-amino-2-methyl-5-(diphosphooxymethyl)pyrimidine + 2 H(+) = thiamine phosphate + CO2 + diphosphate [RHEA:47848]

Sub-pathway: thiamine diphosphate from thiamine phosphate
Step 1 of 1: thiamine-phosphate kinase (EC 2.7.4.16). Genes: thiL (BN1079_01816, A0A078LTL3)
  thiamine phosphate + ATP = thiamine diphosphate + ADP [RHEA:15913]

Not placed at a step:
Member: tRNA uracil 4-sulfurtransferase (EC 2.8.1.4). Genes: thiI (BN1079_02457, A0A078LV35)
  [ThiI sulfur-carrier protein]-S-sulfanyl-L-cysteine + a uridine in tRNA + 2 reduced [2Fe-2S]-[ferredoxin] + ATP + H(+) = [ThiI sulfur-carrier protein]-L-cysteine + a 4-thiouridine in tRNA + 2 oxidized [2Fe-2S]-[ferredoxin] + AMP + diphosphate [RHEA:24176]
  [ThiS sulfur-carrier protein]-C-terminal Gly-Gly-AMP + S-sulfanyl-L-cysteinyl-[cysteine desulfurase] + AH2 = [ThiS sulfur-carrier protein]-C-terminal-Gly-aminoethanethioate + L-cysteinyl-[cysteine desulfurase] + A + AMP + 2 H(+) [RHEA:43340]
Member: phosphomethylpyrimidine synthase (EC 4.1.99.17). Genes: thiC (BN1079_01937, A0A078LTW4)
  5-amino-1-(5-phospho-beta-D-ribosyl)imidazole + S-adenosyl-L-methionine = 4-amino-2-methyl-5-(phosphooxymethyl)pyrimidine + CO + 5'-deoxyadenosine + formate + L-methionine + 3 H(+) [RHEA:24840]
Member: thiazole synthase (EC 2.8.1.10). Genes: thiG (BN1079_02094, A0A078LU92)
  [ThiS sulfur-carrier protein]-C-terminal-Gly-aminoethanethioate + 2-iminoacetate + 1-deoxy-D-xylulose 5-phosphate = [ThiS sulfur-carrier protein]-C-terminal Gly-Gly + 2-[(2R,5Z)-2-carboxy-4-methylthiazol-5(2H)-ylidene]ethyl phosphate + 2 H2O + H(+) [RHEA:26297]
Other members. Genes: thiO (BN1079_03098, A0A078LX11), BN1079_01874 (A0A078LXD5)

Pathway: thiamine diphosphate biosynthesis (cofactor biosynthesis) in Pseudomonas saudiphocaensis.
